# Cell wall organisation > hemicellulose > arabinogalactan > biosynthesis > beta-1,6-glucuronosyltransferase

Organism: Tarenaya hassleriana
Source: MapMan bin assignment (PLAZA 5.0)

Genes assigned to this bin (3):
- THA.LOC104808014
- THA.LOC104823420
- THA.LOC104821053

Identifier: 21.2.5.1.3
Parent bin: Cell wall organisation > hemicellulose > arabinogalactan > biosynthesis
